Thiamine diphosphate biosynthesis in Flagellimonas alvinocaridis

Class: Cofactor biosynthesis. Proteins placed by automatic annotation (unreviewed entries).

Sub-pathway: thiamine diphosphate from thiamine phosphate
Step 1 of 1: thiamine-phosphate kinase (EC 2.7.4.16). Genes: thiL (EZV76_02165, A0A4S8RV84)
  thiamine phosphate + ATP = thiamine diphosphate + ADP [RHEA:15913]
